Organism: Cladophialophora bantiana CBS 173.52. Proteins placed by automatic annotation (unreviewed entries).

Member: UDP-N-acetylglucosamine--dolichyl-phosphate N-acetylglucosaminephosphotransferase (EC 2.7.8.15). Genes: Z519_07456 (A0A0D2HL76)
  a di-trans,poly-cis-dolichyl phosphate + UDP-N-acetyl-alpha-D-glucosamine = an N-acetyl-alpha-D-glucosaminyl-diphospho-di-trans,poly-cis-dolichol + UMP [RHEA:13289]
Member: dolichyl-phosphate-mannose--protein mannosyltransferase (EC 2.4.1.109). Genes: Z519_08883 (A0A0D2I033)
  a di-trans,poly-cis-dolichyl beta-D-mannosyl phosphate + L-seryl-[protein] = 3-O-(alpha-D-mannosyl)-L-seryl-[protein] + a di-trans,poly-cis-dolichyl phosphate + H(+) [RHEA:17377]
  a di-trans,poly-cis-dolichyl beta-D-mannosyl phosphate + L-threonyl-[protein] = 3-O-(alpha-D-mannosyl)-L-threonyl-[protein] + a di-trans,poly-cis-dolichyl phosphate + H(+) [RHEA:53396]
Member: dolichyl-phosphate beta-D-mannosyltransferase (EC 2.4.1.83). Genes: Z519_06744 (A0A0D2HPW3)
  a di-trans,poly-cis-dolichyl phosphate + GDP-alpha-D-mannose = a di-trans,poly-cis-dolichyl beta-D-mannosyl phosphate + GDP [RHEA:21184]
Member: dolichyl-diphosphooligosaccharide--protein glycotransferase (EC 2.4.99.18). Genes: Z519_06978 (A0A0D2EPX6)
  a di-trans,poly-cis-dolichyl diphosphooligosaccharide + L-asparaginyl-[protein] = N(4)-(oligosaccharide-(1->4)-N-acetyl-beta-D-glucosaminyl-(1->4)-N-acetyl-beta-D-glucosaminyl)-L-asparaginyl-[protein] + a di-trans,poly-cis-dolichyl diphosphate + H(+) [RHEA:22980]
Member: GDP-Man:Man1GlcNAc2-PP-dolichol alpha-1,3-mannosyltransferase (EC 2.4.1.132); GDP-Man:Man2GlcNAc2-PP-dolichol alpha-1,6-mannosyltransferase (EC 2.4.1.257). Genes: Z519_01528 (A0A0D2IMG9)
  a beta-D-Man-(1->4)-beta-D-GlcNAc-(1->4)-alpha-D-GlcNAc-diphospho-di-trans,poly-cis-dolichol + GDP-alpha-D-mannose = an alpha-D-Man-(1->3)-beta-D-Man-(1->4)-beta-D-GlcNAc-(1->4)-alpha-D-GlcNAc-diphospho-di-trans,poly-cis-dolichol + GDP + H(+) [RHEA:29515]
  an alpha-D-Man-(1->3)-beta-D-Man-(1->4)-beta-D-GlcNAc-(1->4)-alpha-D-GlcNAc-diphospho-di-trans,poly-cis-dolichol + GDP-alpha-D-mannose = an alpha-D-Man-(1->3)-[alpha-D-Man-(1->6)]-beta-D-Man-(1->4)-beta-D-GlcNAc-(1->4)-alpha-D-GlcNAc-diphospho-di-trans,poly-cis-dolichol + GDP + H(+) [RHEA:29519]
Member: GDP-Man:Man3GlcNAc2-PP-dolichol alpha-1,2-mannosyltransferase (EC 2.4.1.131). Genes: Z519_08297 (A0A0D2EN20)
  an alpha-D-Man-(1->3)-[alpha-D-Man-(1->6)]-beta-D-Man-(1->4)-beta-D-GlcNAc-(1->4)-alpha-D-GlcNAc-diphospho-di-trans,poly-cis-dolichol + 2 GDP-alpha-D-mannose = an alpha-D-Man-(1->2)-alpha-D-Man-(1->2)-alpha-D-Man-(1->3)-[alpha-D-Man-(1->6)]-beta-D-Man-(1->4)-beta-D-GlcNAc-(1->4)-alpha-D-GlcNAc-diphospho-di-trans,poly-cis-dolichol + 2 GDP + 2 H(+) [RHEA:29523]
Member: dolichyl-P-Man:Man5GlcNAc2-PP-dolichol alpha-1,3-mannosyltransferase (EC 2.4.1.258). Genes: Z519_01503 (A0A0D2IMD8)
  an alpha-D-Man-(1->2)-alpha-D-Man-(1->2)-alpha-D-Man-(1->3)-[alpha-D-Man-(1->6)]-beta-D-Man-(1->4)-beta-D-GlcNAc-(1->4)-alpha-D-GlcNAc-diphospho-di-trans,poly-cis-dolichol + a di-trans,poly-cis-dolichyl beta-D-mannosyl phosphate = an alpha-D-Man-(1->2)-alpha-D-Man-(1->2)-alpha-D-Man-(1->3)-[alpha-D-Man-(1->3)-alpha-D-Man-(1->6)]-beta-D-Man-(1->4)-beta-D-GlcNAc-(1->4)-alpha-D-GlcNAc-diphospho-di-trans,poly-cis-dolichol + a di-trans,poly-cis-dolichyl phosphate + H(+) [RHEA:29527]
Member: dolichyl-P-Man:Man7GlcNAc2-PP-dolichol alpha-1,6-mannosyltransferase (EC 2.4.1.260). Genes: Z519_07001 (A0A0D2I591)
  an alpha-D-Man-(1->2)-alpha-D-Man-(1->2)-alpha-D-Man-(1->3)-[alpha-D-Man-(1->2)-alpha-D-Man-(1->3)-alpha-D-Man-(1->6)]-beta-D-Man-(1->4)-beta-D-GlcNAc-(1->4)-alpha-D-GlcNAc-diphospho-di-trans,poly-cis-dolichol + a di-trans,poly-cis-dolichyl beta-D-mannosyl phosphate = an alpha-D-Man-(1->2)-alpha-D-Man-(1->2)-alpha-D-Man-(1->3)-[alpha-D-Man-(1->2)-alpha-D-Man-(1->3)-[alpha-D-Man-(1->6)]-alpha-D-Man-(1->6)]-beta-D-Man-(1->4)-beta-D-GlcNAc-(1->4)-alpha-D-GlcNAc-diphospho-di-trans,poly-cis-dolichol + a di-trans,poly-cis-dolichyl phosphate + H(+) [RHEA:29535]
Member: dolichyl-P-Glc:Glc2Man9GlcNAc2-PP-dolichol alpha-1,2-glucosyltransferase (EC 2.4.1.256). Genes: Z519_07805 (A0A0D2HM09)
  an alpha-D-Glc-(1->3)-alpha-D-Glc-(1->3)-alpha-D-Man-(1->2)-alpha-D-Man-(1->2)-alpha-D-Man-(1->3)-[alpha-D-Man-(1->2)-alpha-D-Man-(1->3)-[alpha-D-Man-(1->2)-alpha-D-Man-(1->6)]-alpha-D-Man-(1->6)]-beta-D-Man-(1->4)-beta-D-GlcNAc-(1->4)-alpha-D-GlcNAc-diphospho-di-trans,poly-cis-dolichol + a di-trans,poly-cis-dolichyl beta-D-glucosyl phosphate = a alpha-D-Glc-(1->2)-alpha-D-Glc-(1->3)-alpha-D-Glc-(1->3)-alpha-D-Man-(1->2)-alpha-D-Man-(1->2)-alpha-D-Man-(1->3)-[alpha-D-Man-(1->2)-alpha-D-Man-(1->3)-[alpha-D-Man-(1->2)-alpha-D-Man-(1->6)]-alpha-D-Man-(1->6)]-beta-D-Man-(1->4)-beta-D-GlcNAc-(1->4)-alpha-D-GlcNAc-diphospho-di-trans,poly-cis-dolichol + a di-trans,poly-cis-dolichyl phosphate + H(+) [RHEA:29543]
Member: dolichyl-P-Glc:Glc1Man9GlcNAc2-PP-dolichol alpha-1,3-glucosyltransferase (EC 2.4.1.265). Genes: Z519_00323 (A0A0D2GJS2)
  an alpha-D-Glc-(1->3)-alpha-D-Man-(1->2)-alpha-D-Man-(1->2)-alpha-D-Man-(1->3)-[alpha-D-Man-(1->2)-alpha-D-Man-(1->3)-[alpha-D-Man-(1->2)-alpha-D-Man-(1->6)]-alpha-D-Man-(1->6)]-beta-D-Man-(1->4)-beta-D-GlcNAc-(1->4)-alpha-D-GlcNAc-diphospho-di-trans,poly-cis-dolichol + a di-trans,poly-cis-dolichyl beta-D-glucosyl phosphate = an alpha-D-Glc-(1->3)-alpha-D-Glc-(1->3)-alpha-D-Man-(1->2)-alpha-D-Man-(1->2)-alpha-D-Man-(1->3)-[alpha-D-Man-(1->2)-alpha-D-Man-(1->3)-[alpha-D-Man-(1->2)-alpha-D-Man-(1->6)]-alpha-D-Man-(1->6)]-beta-D-Man-(1->4)-beta-D-GlcNAc-(1->4)-alpha-D-GlcNAc-diphospho-di-trans,poly-cis-dolichol + a di-trans,poly-cis-dolichyl phosphate + H(+) [RHEA:31307]
Member: ditrans,polycis-polyprenyl diphosphate synthase [(2E,6E)-farnesyl diphosphate specific] (EC 2.5.1.87). Genes: Z519_11670 (A0A0D2EC46)
  n isopentenyl diphosphate + (2E,6E)-farnesyl diphosphate = a di-trans,poly-cis-polyprenyl diphosphate + n diphosphate [RHEA:53008]
Member: dolichyl-phosphate-mannose--protein mannosyltransferase (EC 2.4.1.109). Genes: Z519_08385 (A0A0D2FVM7), Z519_07249 (A0A0D2HN55)
  a di-trans,poly-cis-dolichyl beta-D-mannosyl phosphate + L-threonyl-[protein] = 3-O-(alpha-D-mannosyl)-L-threonyl-[protein] + a di-trans,poly-cis-dolichyl phosphate + H(+) [RHEA:53396]
  a di-trans,poly-cis-dolichyl beta-D-mannosyl phosphate + L-seryl-[protein] = 3-O-(alpha-D-mannosyl)-L-seryl-[protein] + a di-trans,poly-cis-dolichyl phosphate + H(+) [RHEA:17377]
Member: mannosyl-oligosaccharide 1,2-alpha-mannosidase (EC 3.2.1.113). Genes: Z519_04377 (A0A0D2EWZ8)
  N(4)-(alpha-D-Man-(1->2)-alpha-D-Man-(1->2)-alpha-D-Man-(1->3)-[alpha-D-Man-(1->3)-[alpha-D-Man-(1->2)-alpha-D-Man-(1->6)]-alpha-D-Man-(1->6)]-beta-D-Man-(1->4)-beta-D-GlcNAc-(1->4)-beta-D-GlcNAc)-L-asparaginyl-[protein] (N-glucan mannose isomer 8A1,2,3B1,3) + 3 H2O = N(4)-(alpha-D-Man-(1->3)-[alpha-D-Man-(1->3)-[alpha-D-Man-(1->6)]-alpha-D-Man-(1->6)]-beta-D-Man-(1->4)-beta-D-GlcNAc-(1->4)-beta-D-GlcNAc)-L-asparaginyl-[protein] (N-glucan mannose isomer 5A1,2) + 3 beta-D-mannose [RHEA:56028]
  N(4)-(alpha-D-Man-(1->2)-alpha-D-Man-(1->2)-alpha-D-Man-(1->3)-[alpha-D-Man-(1->2)-alpha-D-Man-(1->3)-[alpha-D-Man-(1->2)-alpha-D-Man-(1->6)]-alpha-D-Man-(1->6)]-beta-D-Man-(1->4)-beta-D-GlcNAc-(1->4)-beta-D-GlcNAc)-L-asparaginyl-[protein] (N-glucan mannose isomer 9A1,2,3B1,2,3) + 4 H2O = N(4)-(alpha-D-Man-(1->3)-[alpha-D-Man-(1->3)-[alpha-D-Man-(1->6)]-alpha-D-Man-(1->6)]-beta-D-Man-(1->4)-beta-D-GlcNAc-(1->4)-beta-D-GlcNAc)-L-asparaginyl-[protein] (N-glucan mannose isomer 5A1,2) + 4 beta-D-mannose [RHEA:56008]
Member: polyprenal reductase (EC 1.3.1.94). Genes: Z519_03453 (A0A0D2II20)
  a di-trans,poly-cis-dolichal + NADP(+) = a di-trans,poly-cis-polyprenal + NADPH + H(+) [RHEA:80727]
Other members. Genes: Z519_03012 (A0A0D2F198), Z519_02498 (A0A0D2F4G4), Z519_01805 (A0A0D2F805), Z519_10251 (A0A0D2FS55), Z519_08770 (A0A0D2FWY1), Z519_10141 (A0A0D2H7K4), Z519_08194 (A0A0D2HDA2), Z519_04650 (A0A0D2HMS4), Z519_12754 (A0A0D2HQA5), Z519_04268 (A0A0D2HQF8), Z519_12546 (A0A0D2HR79), Z519_03139 (A0A0D2HRH3), Z519_01287 (A0A0D2HWG0), Z519_01457 (A0A0D2HWW4), Z519_08195 (A0A0D2I314), Z519_01918 (A0A0D2INJ0)

Pathway: protein glycosylation (protein modification) in Cladophialophora bantiana CBS 173.52.
